Propanoate metabolism in unclassified Ruminococcaceae (metagenomic species pangenome msp_1216)
Subsystem of Gut microbiome atlas model msp_1216, a genome-scale metabolic model of unclassified Ruminococcaceae (metagenomic species pangenome msp_1216). It holds 9 reactions.
The model file names no subsystems; reactions are grouped by the subsystem or pathway that their identifiers have in BiGG, VMH, KEGG or MetaCyc, so a group may be only a fragment of its pathway.

- NADP + CoA + 3-Oxopropanoate → NADPH + H+ + Malonyl-CoA in the cytosol. 3-Oxopropanoate:NADP+ oxidoreductase (decarboxylating, (EC 1.2.1.18), no gene assigned.
- Pyruvate + Malonyl-CoA ⇌ Acetyl-CoA + Oxaloacetate in the cytosol. Malonyl-CoA:pyruvate carboxyltransferase (EC 2.1.3.1), no gene assigned.
- NADH + H+ + 2-Oxobutyrate → NAD + 2-Hydroxybutyrate in the cytosol. 2-Hydroxybutyrate:NAD+ oxidoreductase (EC 1.1.1.27), no gene assigned.
- Glycerone-phosphate → Phosphate + H+ + 2-Oxopropanal in the cytosol. Glycerone-phosphate phospho-lyase (EC 4.2.3.3), no gene assigned.
- NAD + CoA + 3-Oxo-2-methylpropanoate → NADH + H+ + L-methylmalonyl-CoA in the cytosol. 3-Oxopropanoate:NAD+ oxidoreductase (decarboxylating, (EC 1.2.1.18), no gene assigned.
- CoA + 2-Oxobutyrate → Formate + Propionyl-CoA in the cytosol. Acetyl-CoA:formate C-acetyltransferase (EC 2.3.1.54), no gene assigned.
- Phosphate + H+ + Propionyl-CoA ⇌ CoA + Propionyl phosphate in the cytosol. acetyl-CoA:phosphate acetyltransferase (EC 2.3.1.8), no gene assigned.
- ADP + Propionyl phosphate → ATP + H+ + Propionate in the cytosol. ATP:acetate phosphotransferase (EC 2.7.2.1, 2.7.2.15), no gene assigned.
- CoA + 2-Oxobutyrate + 2 Oxidizedferredoxin ⇌ CO2 + 2 H+ + Propionyl-CoA + 2 Reducedferredoxin in the cytosol. 2-oxobutanoate:ferredoxin 2-oxidoreductase (CoA-propanoylating) (EC 1.2.7.1, 1.2.7.2), no gene assigned.